MapMan bin: Vesicle trafficking > post-Golgi trafficking > vesicle tethering > TRAPP-III-complex-specific components > component TRAPPC8/TRS85
Species: Petunia axillaris
Database: MapMan bin assignment (PLAZA 5.0)
Identifier: 22.3.4.7.1
Parent bin: Vesicle trafficking > post-Golgi trafficking > vesicle tethering > TRAPP-III-complex-specific components

Genes assigned to this bin (1):
- Peaxi162Scf00582g00064
